Cdh10
Organism: Rattus norvegicus (translated from human by orthology)
Identifier: F1LR98

Regulation collected from pathway and interaction resources:
Ptn acts on Cdh10 [Cellinker, EMBRACE, Fantom5, HPRD, Ramilowski2015, SPIKE, iTALK; PMID 16169070, 16713569]
Binding partners, no direction known: Cdh9 [HPRD, SPIKE; PMID 10861224]; Cops6 [HPRD, SPIKE; PMID 16169070]; Ctnna1 [SPIKE; PMID 10861224]